UMP biosynthesis via de novo pathway in Novosphingobium malaysiense

Class: Pyrimidine metabolism. Proteins placed by automatic annotation (unreviewed entries).

Sub-pathway: (S)-dihydroorotate from bicarbonate
Step 1 of 3: carbamoyl-phosphate synthase (glutamine-hydrolyzing) (EC 6.3.5.5); glutaminase (EC 3.5.1.2). Genes: carA (LK12_10245, A0A0B1ZL29)
  hydrogencarbonate + L-glutamine + 2 ATP + H2O = carbamoyl phosphate + L-glutamate + 2 ADP + phosphate + 2 H(+) [RHEA:18633]
  L-glutamine + H2O = L-glutamate + NH4(+) [RHEA:15889]
Step 1 of 3: carbamoyl-phosphate synthase (glutamine-hydrolyzing) (EC 6.3.5.5); carbamoyl-phosphate synthase (ammonia) (EC 6.3.4.16). Genes: carB (LK12_10260, A0A0B1ZPR3)
  hydrogencarbonate + L-glutamine + 2 ATP + H2O = carbamoyl phosphate + L-glutamate + 2 ADP + phosphate + 2 H(+) [RHEA:18633]
  hydrogencarbonate + NH4(+) + 2 ATP = carbamoyl phosphate + 2 ADP + phosphate + 2 H(+) [RHEA:18029]
Step 2 of 3: aspartate carbamoyltransferase (EC 2.1.3.2). Genes: pyrB (LK12_01215, A0A0B1ZU73)
  carbamoyl phosphate + L-aspartate = N-carbamoyl-L-aspartate + phosphate + H(+) [RHEA:20013]

Sub-pathway: orotate from (S)-dihydroorotate (quinone route)
Step 1 of 1: dihydroorotate dehydrogenase (quinone) (EC 1.3.5.2). Genes: pyrD (LK12_21495, A0A0B1ZGP8)
  (S)-dihydroorotate + a quinone = orotate + a quinol [RHEA:30187]

Sub-pathway: UMP from orotate
Step 1 of 2: orotate phosphoribosyltransferase (EC 2.4.2.10). Genes: pyrE (LK12_19830, A0A0B1ZJM7)
  orotidine 5'-phosphate + diphosphate = orotate + 5-phospho-alpha-D-ribose 1-diphosphate [RHEA:10380]
Step 2 of 2: orotidine-5'-phosphate decarboxylase (EC 4.1.1.23). Genes: LK12_08870 (A0A0B1ZPC5)
  orotidine 5'-phosphate + H(+) = UMP + CO2 [RHEA:11596]

Not placed at a step:
Other members. Genes: LK12_09390 (A0A0B1ZPF5)
